A KEGG organism pathway
Organism: Bacteriovorax stolpii (Prokaryotes > Bacteria > Bdellovibrionota > Bacteriovorax)
Derived from the reference map by orthology, which does not show that the pathway is active here.

Reaction sequence 1 (genes listed for only part of it)
Step 1: L-Glutamate => L-Glutamyl-tRNA(Glu). Reaction R05578. No gene is listed for this step.
Step 2: L-Glutamyl-tRNA(Glu) => (S)-4-Amino-5-oxopentanoate. L-Glutamyl-tRNA(Glu) + NADPH + H+ <=> (S)-4-Amino-5-oxopentanoate + tRNA(Glu) + NADP+ (R04109, EC 1.2.1.70). Catalysed by glutamyl-tRNA reductase: C0V70_11190.
Step 3: (S)-4-Amino-5-oxopentanoate => 5-Aminolevulinate. 5-Aminolevulinate <=> (S)-4-Amino-5-oxopentanoate (R02272, EC 5.4.3.8). Catalysed by glutamate-1-semialdehyde 2,1-aminomutase: C0V70_01645, C0V70_11200.
Step 4: 5-Aminolevulinate => Porphobilinogen. 2 5-Aminolevulinate <=> Porphobilinogen + 2 H2O (R00036, EC 4.2.1.24). Catalysed by porphobilinogen synthase: C0V70_09120.
Step 5: Porphobilinogen => Hydroxymethylbilane. 4 Porphobilinogen + H2O <=> Hydroxymethylbilane + 4 Ammonia (R00084, EC 2.5.1.61). Catalysed by hydroxymethylbilane synthase: C0V70_11195.
Step 6: Hydroxymethylbilane => Uroporphyrinogen III. Reaction R03165. No gene is listed for this step.
Step 7: Uroporphyrinogen III => Coproporphyrinogen III. Uroporphyrinogen III <=> Coproporphyrinogen III + 4 CO2 (R03197, EC 4.1.1.37). Catalysed by uroporphyrinogen decarboxylase: C0V70_11215.
Step 8: Coproporphyrinogen III => Protoporphyrinogen IX. Coproporphyrinogen III + Oxygen <=> Protoporphyrinogen IX + 2 CO2 + 2 H2O (R03220, EC 1.3.3.3). Catalysed by coproporphyrinogen III oxidase: C0V70_07425. Alternatively: Coproporphyrinogen III + 2 S-Adenosyl-L-methionine <=> Protoporphyrinogen IX + 2 CO2 + 2 L-Methionine + 2 5'-Deoxyadenosine (R06895, EC 1.3.98.3). Catalysed by oxygen-independent coproporphyrinogen III oxidase: hemN (C0V70_06390).
Step 9: Protoporphyrinogen IX => Protoporphyrin. Protoporphyrinogen IX + 3 Acceptor <=> Protoporphyrin + 3 Reduced acceptor (R12605, EC 1.3.99.-). Catalysed by protoporphyrinogen IX oxidase: C0V70_15910.
Step 10: Protoporphyrin => Heme. Reaction R00310. No gene is listed for this step.

Further reactions
- Cob(II)yrinate a,c diamide => Adenosyl cobyrinate a,c diamide. 2 ATP + 2 Cob(II)yrinate a,c diamide + [Reduced NADPH---hemoprotein reductase] <=> 2 Triphosphate + 2 Adenosyl cobyrinate a,c diamide + [Oxidized NADPH---hemoprotein reductase] (R12184, EC 2.5.1.17). Catalysed by cob(I)alamin adenosyltransferase: C0V70_18470.
- Cob(I)yrinate a,c diamide => Adenosyl cobyrinate a,c diamide. Cob(I)yrinate a,c diamide + ATP <=> Adenosyl cobyrinate a,c diamide + Triphosphate (R05220, EC 2.5.1.17). Catalysed by cob(I)alamin adenosyltransferase: C0V70_18470.
- Uroporphyrinogen I => Coproporphyrinogen I. Uroporphyrinogen I <=> Coproporphyrinogen I + 4 CO2 (R04972, EC 4.1.1.37). Catalysed by uroporphyrinogen decarboxylase: C0V70_11215.
- Fe2+ => Fe3+. Oxygen + 4 Fe2+ + 4 H+ <=> 4 Fe3+ + 2 H2O (R00078, EC 1.16.3.1). Catalysed by bacterioferritin: bfr (C0V70_10970).
- Heme => Heme O. Heme + H2O + trans,trans-Farnesyl diphosphate <=> Heme O + Diphosphate (R07411, EC 2.5.1.141). Catalysed by heme o synthase: cyoE (C0V70_01150).
- Cob(I)alamin => Cobamide coenzyme. ATP + Cob(I)alamin <=> Triphosphate + Cobamide coenzyme (R01492, EC 2.5.1.17). Catalysed by cob(I)alamin adenosyltransferase: C0V70_18470.
- Cobinamide => Adenosyl cobinamide. ATP + Cobinamide <=> Triphosphate + Adenosyl cobinamide (R07268, EC 2.5.1.17). Catalysed by cob(I)alamin adenosyltransferase: C0V70_18470.

Name of this pathway: Porphyrin metabolism - Bacteriovorax stolpii
KEGG pathway bsto00860
Class: Metabolism > Metabolism of cofactors and vitamins

Porphyrins are a group of chemical compounds with the backbone ring structure consisting of four linked pyrrole units. Metal complexes of porphyrins, as well as those of corrinoids with the one-carbon shorter ring structure, play important biological roles. They include iron-containing heme, magnesium-containing chlorophyll, nickel-containing coenzyme F430 and cobalt-containing cobamide (such as vitamin B12 coenzyme) as shown in this map.
